Lipid metabolism > lipid degradation > phospholipase activities > phospholipase D activities > phospholipase D (PLD-beta/gamma)
Populus trichocarpa, MapMan bin assignment (PLAZA 5.0)

Identifier: 5.7.2.4.2
Parent bin: Lipid metabolism > lipid degradation > phospholipase activities > phospholipase D activities

Genes assigned to this bin (3):
- LOC7490921 (phospholipase D beta 1)
- LOC7494030 (phospholipase D beta 2)
- LOC7496922 (phospholipase D gamma 1)
